Bcar1
Organism: Mus musculus (translated from human by orthology)
Identifier: Q61140
Protein name: Breast cancer anti-estrogen resistance protein 1

Regulation collected from pathway and interaction resources:
1. Src (Proto-oncogene tyrosine-protein kinase Src) activates Bcar1 [Adhesome, BEL-Large-Corpus, BioGRID, CA1, Cui2007, ELM, HINT, HPRD, HPRD-phos, IntAct, Li2012, Lit-BM-17, NetworKIN, PhosphoPoint, PhosphoSite, REACH, RLIMS-P, SIGNOR, SPIKE, Sparser, Wang, iPTMnet, phosphoELM; PMID 10085298, 10487518, 10542110, 10739664, 11514617, 12397603, 12615911, 12972425, 17038317, 8070403, 17129785, 9360983, 21034468, 9148935, 17016520, 17389395, 19901323, 11604500, 12480533, 15316024, 15817476, 17570479, 8670206, 15020686, 15212693, 19138410, 20103658, 20927395, 21301050, 21765460, 21937722, 21963850, 22710723, 23457577, 23974298, 24962474, 25976166, 28808245, 30422386, 15272013]
2. Ptk2 (Focal adhesion kinase 1) activates Bcar1 [Adhesome, CA1, Cui2007, DOMINO, HINT, HPRD, HPRD-phos, KEGG, MPPI, PhosphoPoint, PhosphoSite, REACH, SIGNOR, SPIKE, Wang, iPTMnet, phosphoELM; PMID 10592173, 10753828, 11119718, 11514617, 11577104, 11839772, 12135674, 12615911, 15673687, 18233957, 21855630, 7479864, 8649427, 8662921, 8810278, 9038154, 9285683, 10545505, 12119061, 21034468, 9148935, 9360968, 9360983, 11604500, 12480533, 12972425, 8621540, 8670206, 19138410, 24939893, 10092764]
3. Crk activates Bcar1 [Adhesome, BioGRID, CA1, Cui2007, ELM, HINT, HPRD, InnateDB, IntAct, KEGG, NetPath, SPIKE, Sparser, Wang; PMID 10085298, 10329689, 10592173, 10747099, 10753828, 11278916, 11369773, 11839772, 12615911, 12799422, 14657239, 15492270, 15673687, 16267043, 17038317, 18835194, 19380743, 8070403, 8662907, 9581808, 9860979, 9920935, 8631823, 20627867, 10208419, 16413489, 12065577, 8943292]
4. Fyn (Tyrosine-protein kinase Fyn) activates (majority of sources) or inhibits Bcar1 [Adhesome, DOMINO, ELM, HINT, HPRD, HuRI, IntAct, KEGG, Lit-BM-17, NetPath, PhosphoPoint, SIGNOR, SPIKE, Wang; PMID 10739664, 11181827, 17129785, 17474147, 9188452, 9360983, 10542110, 31413325, 9020138, 24586768, 16713569]
5. Abl1 (Tyrosine-protein kinase ABL1) activates Bcar1 [Adhesome, BioGRID, HPRD, PhosphoPoint, SIGNOR, SPIKE, Wang, dbPTM; PMID 17129785, 7780740, 8810278, 17615370, 20841568, 15951569, 16212419, 18083107, 19534553]
6. Crkl (Crk-like protein) activates Bcar1 [Adhesome, Cui2007, HINT, HPRD, Lit-BM-17, NetPath, SPIKE, Wang; PMID 10592173, 10753828, 12345678, 18835194, 23770091, 8810278, 8978305, 9498705, 8943292]
7. Ptpn1 (Tyrosine-protein phosphatase non-receptor type 1) inhibits Bcar1 [Adhesome, DEPOD, DOMINO, HINT, HPRD, InnateDB, IntAct, SPIKE, Wang; PMID 10889023, 12023880, 15866871, 16644720, 8615784, 8940134, 9407132, 9418872, 15588985]
8. Ptpn12 (Tyrosine-protein phosphatase non-receptor type 12) inhibits Bcar1 [Adhesome, BioGRID, DEPOD, DOMINO, HINT, HPRD, IntAct, SIGNOR, SPIKE, Wang; PMID 11432829, 8887669, 9285683, 12714323, 9748319, 9920935]
9. Ptk2b (Protein-tyrosine kinase 2-beta) acts on Bcar1 [Adhesome, BioGRID, Cui2007, HPRD, Lit-BM-17, NetPath, PhosphoPoint, Wang; PMID 11036077, 12893833, 8995252, 9020138, 9988732]
10. Ptk6 (Protein-tyrosine kinase 6) activates Bcar1 [HPRD, PhosphoSite, REACH, SIGNOR, Sparser, iPTMnet, phosphoELM; PMID 15870699, 22084245, 25938342, 33391524]
11. Casp3 (Caspase-3) inhibits (majority of sources) or activates Bcar1 [HPRD, HPRD-phos, SPIKE, Wang; PMID 10712510, 11447317, 11511102]
12. Egfr (Epidermal growth factor receptor) inhibits Bcar1 [BEL-Large-Corpus, KEGG, Li2012, NetworKIN, SPIKE; PMID 17570479, 15951569, 17145710]
13. Lyn (Tyrosine-protein kinase Lyn) activates Bcar1 [Adhesome, HPRD, InnateDB, NetPath, PhosphoPoint, SPIKE, Wang; PMID 10428862, 9020138, 9581808]
14. Ptpra (Receptor-type tyrosine-protein phosphatase alpha) inhibits Bcar1 [Adhesome, DEPOD, HPRD, Wang; PMID 10787408, 16814111, 15588985]
15. Ptprf (Receptor-type tyrosine-protein phosphatase F) inhibits Bcar1 [Adhesome, HPRD, SIGNOR, Wang; PMID 10320483, 10822386, 15588985]
16. Bmx (Cytoplasmic tyrosine-protein kinase BMX) activates Bcar1 [InnateDB, PhosphoSite, SIGNOR, iPTMnet; PMID 15207703, 21937722]
17. Fgfr1 (Fibroblast growth factor receptor 1) activates Bcar1 [HPRD, Li2012, PhosphoNetworks, PhosphoPoint, PhosphoSite, SIGNOR, Wang, iPTMnet, phosphoELM; PMID 12601080, 11019781]
18. Csk (Tyrosine-protein kinase CSK) acts on Bcar1 [Sparser, Wang; PMID 24962474]
19. Fes (Tyrosine-protein kinase Fes/Fps) acts on Bcar1 [HPRD, PhosphoPoint; PMID 8999909]
20. Hck (Tyrosine-protein kinase HCK) activates Bcar1 [HPRD, NetPath, PhosphoPoint, SPIKE, Wang; PMID 9020138]
21. Lck (Proto-oncogene tyrosine-protein kinase LCK) activates Bcar1 [HPRD, PhosphoPoint, Wang; PMID 9020138]
22. Pik3ca (Phosphatidylinositol 4,5-bisphosphate 3-kinase catalytic subunit alpha isoform) activates Bcar1 [Adhesome, Wang; PMID 10799562]
23. Pik3r1 (Phosphatidylinositol 3-kinase regulatory subunit alpha) activates Bcar1 [HPRD, Wang; PMID 10799562]
24. Pkn3 (Serine/threonine-protein kinase N3) acts on Bcar1 [REACH, SIGNOR; PMID 30422386]
25. Ppp2ca (Serine/threonine-protein phosphatase 2A catalytic subunit alpha isoform) inhibits Bcar1 [Adhesome, DEPOD, Wang; PMID 11593413]
26. Ppp2cb (Serine/threonine-protein phosphatase 2A catalytic subunit beta isoform) acts on Bcar1 [DEPOD; PMID 11593413]
27. Ppp2r5c (Serine/threonine-protein phosphatase 2A 56 kDa regulatory subunit gamma isoform) inhibits Bcar1 [CA1, Cui2007, Wang; PMID 11593413]
28. Ptp4a3 (Protein tyrosine phosphatase type IVA 3) inhibits Bcar1 [DEPOD, NCI-PID, Wang; PMID 11355880]
29. Ptpn14 (Tyrosine-protein phosphatase non-receptor type 14) inhibits Bcar1 [REACH, SIGNOR; PMID 22710723]
30. Ptprh (Receptor-type tyrosine-protein phosphatase H) inhibits Bcar1 [Adhesome, DEPOD, HPRD, Wang; PMID 11278335]
31. Slk (STE20-like serine/threonine-protein kinase) inhibits Bcar1 [KEGG, SPIKE; PMID 17474147]
32. Signalling regulators without a cited paper, each activates Bcar1: A0A0R4J0A4, Blk, Cdc42, Csf1, Cxcl12, Cxcr4, Efna1, Epha2, Fgr, Flt4, Gdnf, Gfra1, Gm49368, Gnb1, Gng2, Irs1, Itga10, Itga11, Itga2, Itga2b, Itga3, Itga4, Itga5, Itga6, Itga7, Itga8, Itga9, Itgad, Itgae, Itgal, Itgam, Itgax, Itgb2, Itgb4, Itgb5, Itgb6, Itgb7, Itgb8, Jak2, Kdr, Pdgfb, Pdgfd, Pdgfrb, Pecam1, Prkca, Prkcb, Prkcd, Prkce, Prkcg, Prkch, Prkcq, Rac2, Ret, Rps6kb1 [Wang]; Hrc, Ptpn6, Ptprj, Rad21 [KEGG]
33. Signalling regulators without a cited paper, each inhibits Bcar1: Fer, Met, Synm [KEGG]; Gnai1, Gnai2, Gnai3, Gnao1, Gnaz, Rgs1 [Wang]
34. Signalling regulators without a cited paper, each activates (majority of sources) or inhibits Bcar1: Yes1 [HuRI, KEGG, Wang]
35. Egr1 (Early growth response protein 1) induces transcription of Bcar1 [ExTRI, PAZAR, SIGNOR, TRRUST, DoRothEA confidence A; PMID 22431919]
36. Nab2 (NGFI-A-binding protein 2) induces transcription of Bcar1 [SIGNOR, TRRUST; PMID 22431919]
37. Phosphorylation at Tyr12 by Bmx [PhosphoSite, SIGNOR; PMID 21937722]
38. Phosphorylation at Tyr119 by Src [HPRD, KEA, SIGNOR; PMID 12972425]
39. Dephosphorylation at Tyr132 by Ptpn14 [SIGNOR; PMID 22710723]
40. Phosphorylation at Tyr132 by Fgfr1 [KEA, Li2012, PhosphoNetworks, SIGNOR, phosphoELM; PMID 12601080, 11019781]; Src [PhosphoSite, REACH, RLIMS-P, SIGNOR, Sparser; PMID 22710723, 24962474]; Ptpn14 [REACH, SIGNOR; PMID 22710723]
41. Phosphorylation at Tyr169 by Src [HPRD, KEA, REACH, SIGNOR, Sparser; PMID 12972425, 15817476, 21301050, 21765460]; Ptk6 [PhosphoSite, REACH, SIGNOR, Sparser; PMID 22084245, 25938342, 33391524]; Ptk2 [PhosphoSite]
42. Phosphorylation at Tyr183 by Src [SIGNOR; PMID 12972425]
43. Phosphorylation at Tyr196 by Src [HPRD, KEA, SIGNOR; PMID 12972425]
44. Phosphorylation at Tyr226 by Src [HPRD, PhosphoSite]
45. Phosphorylation at Tyr238 by Src [HPRD, KEA, PhosphoSite, SIGNOR; PMID 12972425, 17016520, 17389395]
46. Phosphorylation at Tyr253 by Abl1 [dbPTM; PMID 15951569, 16212419, 18083107, 19534553]; Src [REACH, RLIMS-P, SIGNOR, Sparser; PMID 12972425, 21301050, 21963850, 22710723]; Fgfr1 [KEA, Li2012, PhosphoNetworks, SIGNOR, phosphoELM; PMID 12601080]
47. Phosphorylation at Tyr271 by Src [HPRD, KEA, SIGNOR; PMID 12972425, 17016520, 17389395]
48. Phosphorylation at Tyr291 by Src [HPRD, KEA, SIGNOR; PMID 12972425, 17016520]
49. Phosphorylation at Tyr310 by Fgfr1 [KEA, Li2012, PhosphoNetworks, SIGNOR, phosphoELM; PMID 12601080]
50. Cleavage at Asp319 by Casp3 [HPRD; PMID 10712510]
51. Phosphorylation at Tyr331 by Fgfr1 [KEA, Li2012, PhosphoNetworks, SIGNOR, phosphoELM; PMID 12601080]
52. Phosphorylation at Tyr366 by Src [HPRD, KEA, SIGNOR; PMID 12972425, 17016520, 17389395]
53. Phosphorylation at Tyr391 by Src [HPRD, KEA, SIGNOR; PMID 12972425, 17016520, 17389395, 19901323, 15316024]
54. Phosphorylation at Tyr414 by Src [KEA, PhosphoSite, REACH, Sparser; PMID 17570479, 19138410, 20103658, 20927395, 21301050, 21765460, 23457577]; Ptk2 [PhosphoSite, REACH; PMID 19138410, 24939893]; Fgfr1 [KEA, PhosphoNetworks, SIGNOR, phosphoELM; PMID 12601080]
55. Phosphorylation at Ser432 by Pkn3 [REACH, SIGNOR; PMID 30422386]
56. Cleavage at Asp651 by Casp3 [HPRD; PMID 10712510]
57. Phosphorylation at Tyr657 by Src [SIGNOR; PMID 12972425]
58. Phosphorylation at Tyr668 by Ptk2 [HPRD, KEA, PhosphoSite, SIGNOR; PMID 12119061, 9360968, 9360983, 11604500, 8621540]; Src [PhosphoSite, SIGNOR; PMID 11604500]; Ptk6 [PhosphoSite, SIGNOR; PMID 22084245]
59. Phosphorylation at Tyr670 by Ptk2 [HPRD, KEA, SIGNOR; PMID 9360983, 11604500]; Src [SIGNOR; PMID 11604500]
60. Binding partners, no direction known: Actb [Adhesome, SPIKE; PMID 18164686]; Ajuba [Adhesome, HPRD, Wang; PMID 15728191]; Bcar1 [HINT, NetPath; PMID 15784259, 18321991, 8943292, 9020138]; Bcar3 [Adhesome, DIP, HINT, IntAct, Wang; PMID 10896938, 12517963, 22081014, 33961781, 35271311]; Cbl [Adhesome, Wang; PMID 8683103]; E2f2 [HPRD, SPIKE; PMID 16169070]; Efs [HPRD, SPIKE; PMID 16169070]; Esr1 [BioGRID, HPRD; PMID 19331827, 15020686]; Fxyd6 [HPRD, SPIKE; PMID 16169070]; Glis2 [HINT, HuRI; PMID 28808245]; Hspa5 [HPRD, SPIKE; PMID 16169070]; Inppl1 [Adhesome, HPRD, Lit-BM-17; PMID 11158326]; Itgav [Adhesome, Wang; PMID 16600665]; Mmp14 [Adhesome, HPRD, SPIKE; PMID 18164686]; Nck2 [Adhesome, HuRI, Wang; PMID 20637038]; Nedd9 [Adhesome, HPRD, Wang; PMID 10502414, 8668148, 9020138, 9366405]; Nphp1 [HINT, HPRD, Lit-BM-17, SPIKE; PMID 10739664, 18477472, 11493697, 16713569]; Pkd1 [Adhesome, HPRD; PMID 11113628]; Ppp1r15a [HPRD, SPIKE; PMID 16169070]; Sh2d3c [BioGRID, DIP, HINT, HPRD, IntAct; PMID 10692442, 22081014, 33961781]; Sh3kbp1 [Adhesome, HPRD; PMID 11071869, 12618476]; Srcin1 [Adhesome, HPRD, SPIKE; PMID 14657239]; Tns3 [HINT, SPIKE; PMID 15140944, 19732724]; Trip6 [Adhesome, HPRD, SPIKE, Wang; PMID 11782456, 14688263, 16713569]; Tuba4a [HPRD, SPIKE; PMID 16169070, 17145710]; Vcl [Adhesome, HuRI, Wang; PMID 11577104]; Ywhaz [HINT, HPRD; PMID 10026197, 35271311]; Zyx [Adhesome, Wang; PMID 11782456]